Pyruvate fermentation to lactate in Micrococcus endophyticus

Class: Fermentation. Proteins placed by automatic annotation (unreviewed entries).

Sub-pathway: (S)-lactate from pyruvate
Step 1 of 1: L-lactate dehydrogenase (EC 1.1.1.27). Genes: ldh (HDA33_002167, A0A7W9JKH1)
  (S)-lactate + NAD(+) = pyruvate + NADH + H(+) [RHEA:23444]
